Pentose and glucuronate interconversions - Staphylococcus devriesei
KEGG pathway sdev00040
Organism: Staphylococcus devriesei (Prokaryotes > Bacteria > Bacilli > Staphylococcus)
Genes are placed on KEGG's reference pathway by orthology. The organism may not use every step.
Class: Metabolism > Carbohydrate metabolism

Reactions
- Xylitol <=> D-Xylulose. Xylitol + NAD+ <=> D-Xylulose + NADH + H+ (R01896, EC 1.1.1.14). Catalysed by L-iditol 2-dehydrogenase: Q2T90_06305.
- D-Xylulose <=> D-Xylulose 5-phosphate. ATP + D-Xylulose <=> ADP + D-Xylulose 5-phosphate (R01639, EC 2.7.1.17). Catalysed by xylulokinase: xylB (Q2T90_05080).
- D-Glucose 1-phosphate => UDP-glucose. UTP + D-Glucose 1-phosphate <=> Diphosphate + UDP-glucose (R00289, EC 2.7.7.9). Catalysed by UTP--glucose-1-phosphate uridylyltransferase: galU (Q2T90_04910).
- D-Ribulose 5-phosphate <=> D-Xylulose 5-phosphate (R01529, EC 5.1.3.1). Catalysed by ribulose-phosphate 3-epimerase: rpe (Q2T90_11170).
